Organism: Triticum dicoccoides
Source: MapMan bin assignment (PLAZA 5.0)

Genes assigned to this bin (1):
- LOC119349590 (uncharacterized abhydrolase domain-containing protein DDB_G0269086-like)

MapMan bin: Photosynthesis > photophosphorylation > photosystem II > assembly > assembly factor (HCF243)
Identifier: 1.1.1.3.6
Parent bin: Photosynthesis > photophosphorylation > photosystem II > assembly
